FAD biosynthesis in Gramella jeungdoensis

Class: Cofactor biosynthesis. Proteins placed by automatic annotation (unreviewed entries).

Sub-pathway: FAD from FMN
Step 1 of 1: FAD synthase (EC 2.7.7.2); riboflavin kinase (EC 2.7.1.26). Genes: E2488_11280 (A0A4Y8ATM6)
  FMN + ATP + H(+) = FAD + diphosphate [RHEA:17237]
  riboflavin + ATP = FMN + ADP + H(+) [RHEA:14357]
